A KEGG organism pathway
Organism: Halioglobus sp. Uisw_031 (Prokaryotes > Bacteria > other Gammaproteobacteria > Halioglobus)
Projected from a reference pathway through KEGG orthologs, so not all of it need apply to this organism.
Only part of this genome's gene assignments is listed here.

Genes:
* rho (ABXT62_01770): transcription termination factor Rho [K03628]
* dnaK (ABXT62_12565): molecular chaperone DnaK [K04043]
* groL (ABXT62_12460): chaperonin GroEL [K04077; EC 5.6.1.7]

This pathway is RNA degradation - Halioglobus sp. Uisw_031.
KEGG pathway haui03018
Class: Genetic Information Processing > Folding, sorting and degradation
